# Cfap43
Organism: Mus musculus (translated from human by orthology)
Identifier: E9Q7R9
Protein name: Cilia- and flagella-associated protein 43

Regulation collected from pathway and interaction resources:
- Foxp3 (Forkhead box protein P3) regulates transcription of Cfap43 [HTRIdb; PMID 20554955]